Organism: Scardovia inopinata JCM 12537, genome GCF_001042695.1 (Actinomycetota); 8 of 21 orthologous groups of one pathway present.

- TufA, Translation elongation factor EF-Tu, a GTPase (COG0050): SCIP_RS00890 (WP_006292611.1, 399 aa)
- Pth, Peptidyl-tRNA hydrolase (COG0193; EC 3.1.1.29): SCIP_RS02570 (WP_006292963.1, 200 aa)
- PrfA, Protein chain release factor RF1 (COG0216): SCIP_RS02225 (WP_006292891.1, 365 aa)
- Efp, Translation elongation factor P (EF-P)/translation initiation factor 5A (eIF-5A) (COG0231): SCIP_RS01430 (WP_006292734.1, 187 aa)
- Tsf, Translation elongation factor EF-Ts (COG0264): SCIP_RS03695 (WP_006293174.1, 288 aa)
- FusA, Translation elongation factor EF-G, a GTPase (COG0480): SCIP_RS00885 (WP_006292610.1, 710 aa)
- InfB, Translation initiation factor IF-2, a GTPase (COG0532): SCIP_RS00900 (WP_006292613.1, 993 aa)
- PrfB, Protein chain release factor PrfB (COG1186): SCIP_RS02350 (WP_048349256.1, 370 aa)
Not found in this genome: SUI1 (COG0023), InfC (COG0290), InfA (COG0361), SUI2 (COG1093), GCD2 (COG1184), eRF1 (COG1503), GCD7 (COG1601), TIF6 (COG1976), EFB1 (COG2092), SelB (COG3276), PrfC (COG4108), TEF1 (COG5256), GCD11 (COG5257)

Pathway or system: Translation factors.
